Organism: Pseudomonas meliae. Proteins placed by automatic annotation (unreviewed entries).

Sub-pathway: thiamine phosphate from 4-amino-2-methyl-5-diphosphomethylpyrimidine and 4-methyl-5-(2-phosphoethyl)-thiazole
Step 1 of 1: thiamine phosphate synthase (EC 2.5.1.3). Genes: thiE (ALO64_03244, A0A0P9VIM6)
  2-[(2R,5Z)-2-carboxy-4-methylthiazol-5(2H)-ylidene]ethyl phosphate + 4-amino-2-methyl-5-(diphosphooxymethyl)pyrimidine + 2 H(+) = thiamine phosphate + CO2 + diphosphate [RHEA:47844]
  4-methyl-5-(2-phosphooxyethyl)-thiazole + 4-amino-2-methyl-5-(diphosphooxymethyl)pyrimidine + H(+) = thiamine phosphate + diphosphate [RHEA:22328]
  2-(2-carboxy-4-methylthiazol-5-yl)ethyl phosphate + 4-amino-2-methyl-5-(diphosphooxymethyl)pyrimidine + 2 H(+) = thiamine phosphate + CO2 + diphosphate [RHEA:47848]

Sub-pathway: thiamine diphosphate from thiamine phosphate
Step 1 of 1: thiamine-phosphate kinase (EC 2.7.4.16). Genes: thiL (ALO64_00788, A0A0P9TU78)
  thiamine phosphate + ATP = thiamine diphosphate + ADP [RHEA:15913]

Not placed at a step:
Member: tRNA uracil 4-sulfurtransferase (EC 2.8.1.4). Genes: thiI (ALO64_04427, A0A0P9ULF8)
  [ThiI sulfur-carrier protein]-S-sulfanyl-L-cysteine + a uridine in tRNA + 2 reduced [2Fe-2S]-[ferredoxin] + ATP + H(+) = [ThiI sulfur-carrier protein]-L-cysteine + a 4-thiouridine in tRNA + 2 oxidized [2Fe-2S]-[ferredoxin] + AMP + diphosphate [RHEA:24176]
  [ThiS sulfur-carrier protein]-C-terminal Gly-Gly-AMP + S-sulfanyl-L-cysteinyl-[cysteine desulfurase] + AH2 = [ThiS sulfur-carrier protein]-C-terminal-Gly-aminoethanethioate + L-cysteinyl-[cysteine desulfurase] + A + AMP + 2 H(+) [RHEA:43340]
Member: phosphomethylpyrimidine synthase (EC 4.1.99.17). Genes: thiC (ALO64_04623, A0A0N8S3K9)
  5-amino-1-(5-phospho-beta-D-ribosyl)imidazole + S-adenosyl-L-methionine = 4-amino-2-methyl-5-(phosphooxymethyl)pyrimidine + CO + 5'-deoxyadenosine + formate + L-methionine + 3 H(+) [RHEA:24840]
Member: thiazole synthase (EC 2.8.1.10). Genes: thiG (ALO64_02369, A0A0N8S5R1)
  [ThiS sulfur-carrier protein]-C-terminal-Gly-aminoethanethioate + 2-iminoacetate + 1-deoxy-D-xylulose 5-phosphate = [ThiS sulfur-carrier protein]-C-terminal Gly-Gly + 2-[(2R,5Z)-2-carboxy-4-methylthiazol-5(2H)-ylidene]ethyl phosphate + 2 H2O + H(+) [RHEA:26297]
Other members. Genes: ALO64_03007 (A0A0P9UD56), ALO64_03243 (A0A0P9YYP6)

Pathway: thiamine diphosphate biosynthesis (cofactor biosynthesis) in Pseudomonas meliae.
